Tryptophan metabolism in Lachnospiraceae nov ERR1022389
Subsystem of AGORA2 Lachnospiraceae nov ERR1022389, a genome-scale metabolic model of Lachnospiraceae nov ERR1022389, version 2.01. It holds 9 reactions and 11 genes.
Reactions are grouped by the subsystem they have in other AGORA2 strains.

1. Acetyl Coenzyme A C-Acetyltransferase, EC 2.3.1.9
   2 Acetyl-CoA <=> Acetoacetyl-CoA + Coenzyme A  (cytoplasm)
   Genes: ERR1022389.contigs.RAST.CDS.2355 or ERR1022389.contigs.RAST.CDS.2355

2. anthranilate synthase, EC 4.1.3.27
   chorismate + L-glutamine => anthranilate + L-glutamate + proton + Pyruvate  (cytoplasm)
   Genes: ERR1022389.contigs.RAST.CDS.275 and ERR1022389.contigs.RAST.CDS.276

3. anthranilate phosphoribosyltransferase, EC 2.4.2.18
   anthranilate + 5-Phospho-alpha-D-ribose 1-diphosphate => Diphosphate + N-(5-Phospho-D-ribosyl)anthranilate  (cytoplasm)
   Genes: ERR1022389.contigs.RAST.CDS.2394

4. phosphoribosylanthranilate isomerase, EC 5.3.1.24
   N-(5-Phospho-D-ribosyl)anthranilate <=> 1-(2-Carboxyphenylamino)-1-deoxy-D-ribulose 5-phosphate  (cytoplasm)
   Genes: ERR1022389.contigs.RAST.CDS.2396 or ERR1022389.contigs.RAST.CDS.1977

5. indole-3-glycerol-phosphate synthase, EC 4.1.1.48
   1-(2-Carboxyphenylamino)-1-deoxy-D-ribulose 5-phosphate + proton => C-(3-Indolyl)-glycerol 3-phosphate + Carbon dioxide + Water  (cytoplasm)
   Genes: ERR1022389.contigs.RAST.CDS.2395 or ERR1022389.contigs.RAST.CDS.1977

6. tryptophan synthase (indoleglycerol phosphate), EC 4.2.1.20
   C-(3-Indolyl)-glycerol 3-phosphate + L-serine => Glyceraldehyde 3-phosphate + Water + L-tryptophan  (cytoplasm)
   Genes: (ERR1022389.contigs.RAST.CDS.1976 or ERR1022389.contigs.RAST.CDS.2397) and (ERR1022389.contigs.RAST.CDS.2398 or ERR1022389.contigs.RAST.CDS.1975)

7. (1S,2R)-1-C-(indol-3-yl)glycerol 3-phosphate, EC 4.2.1.20
   C-(3-Indolyl)-glycerol 3-phosphate <=> Glyceraldehyde 3-phosphate + Indole  (cytoplasm)
   Genes: (ERR1022389.contigs.RAST.CDS.1976 or ERR1022389.contigs.RAST.CDS.2397) and (ERR1022389.contigs.RAST.CDS.1975 or ERR1022389.contigs.RAST.CDS.2398)

8. tryptophan synthase (indole), EC 4.2.1.122, 4.2.1.20
   Indole + L-serine => Water + L-tryptophan  (cytoplasm)
   Genes: (ERR1022389.contigs.RAST.CDS.2398 or ERR1022389.contigs.RAST.CDS.1975) and (ERR1022389.contigs.RAST.CDS.2397 or ERR1022389.contigs.RAST.CDS.1976)

9. anthranilate synthase 2, EC 4.1.3.27
   chorismate + Ammonium => anthranilate + Water + proton + Pyruvate  (cytoplasm)
   Genes: ERR1022389.contigs.RAST.CDS.276 and ERR1022389.contigs.RAST.CDS.275

Genes: ERR1022389.contigs.RAST.CDS.2355, ERR1022389.contigs.RAST.CDS.2394, ERR1022389.contigs.RAST.CDS.275, ERR1022389.contigs.RAST.CDS.276, ERR1022389.contigs.RAST.CDS.2395, ERR1022389.contigs.RAST.CDS.1977, ERR1022389.contigs.RAST.CDS.2396, ERR1022389.contigs.RAST.CDS.1976, ERR1022389.contigs.RAST.CDS.2397, ERR1022389.contigs.RAST.CDS.2398, ERR1022389.contigs.RAST.CDS.1975